A KEGG organism pathway
Organism: Corynebacterium sanguinis (Prokaryotes > Bacteria > Actinomycetota > Corynebacterium)
Genes are placed on KEGG's reference pathway by orthology. The organism may not use every step.

Reaction sequence 1 (genes listed for only part of it):
1) Sulfur-carrier protein => Adenylyl-[sulfur-carrier protein]. Reaction R07459. No gene is listed for this step.
2) Adenylyl-[sulfur-carrier protein] => Thiocarboxy-[sulfur-carrier protein]. Reaction R07461. No gene is listed for this step.
3) New starting compound: Glycine => Iminoglycine. Glycine + Oxygen <=> Iminoglycine + Hydrogen peroxide (R07463, EC 1.4.3.19). Catalysed by glycine oxidase: thiO (E3227_01280).
4) 1-Deoxy-D-xylulose 5-phosphate + Iminoglycine + Thiocarboxy-[sulfur-carrier protein] => 2-[(2R,5Z)-2-Carboxy-4-methylthiazol-5(2H)-ylidene]ethyl phosphate. 1-Deoxy-D-xylulose 5-phosphate + Iminoglycine + Thiocarboxy-[sulfur-carrier protein] <=> 2-[(2R,5Z)-2-Carboxy-4-methylthiazol-5(2H)-ylidene]ethyl phosphate + Sulfur-carrier protein + 2 H2O (R10247, EC 2.8.1.10). Catalysed by thiazole synthase: E3227_01290.
5) 2-[(2R,5Z)-2-Carboxy-4-methylthiazol-5(2H)-ylidene]ethyl phosphate => 2-(2-Carboxy-4-methylthiazol-5-yl)ethyl phosphate. Reaction R09977. No gene is listed for this step.
6) New starting compound: Aminoimidazole ribotide => 4-Amino-2-methyl-5-(phosphooxymethyl)pyrimidine. Aminoimidazole ribotide + S-Adenosyl-L-methionine <=> 4-Amino-2-methyl-5-(phosphooxymethyl)pyrimidine + 5'-Deoxyadenosine + L-Methionine + Formate + CO (R03472, EC 4.1.99.17). Catalysed by phosphomethylpyrimidine synthase: thiC (E3227_01245).
7) 4-Amino-2-methyl-5-(phosphooxymethyl)pyrimidine => 4-Amino-5-hydroxymethyl-2-methylpyrimidine diphosphate. ATP + 4-Amino-2-methyl-5-(phosphooxymethyl)pyrimidine <=> ADP + 4-Amino-5-hydroxymethyl-2-methylpyrimidine diphosphate (R04509, EC 2.7.4.7). Catalysed by hydroxymethylpyrimidine/phosphomethylpyrimidine kinase: E3227_02375.
8) 4-Amino-5-hydroxymethyl-2-methylpyrimidine diphosphate + 2-(2-Carboxy-4-methylthiazol-5-yl)ethyl phosphate => Thiamin monophosphate. 4-Amino-5-hydroxymethyl-2-methylpyrimidine diphosphate + 2-(2-Carboxy-4-methylthiazol-5-yl)ethyl phosphate <=> Thiamin monophosphate + Diphosphate + CO2 (R10712, EC 2.5.1.3). Catalysed by thiamine-phosphate pyrophosphorylase: E3227_01255.
9) Thiamin monophosphate => Thiamin diphosphate. ATP + Thiamin monophosphate <=> ADP + Thiamin diphosphate (R00617, EC 2.7.4.16). Catalysed by thiamine-monophosphate kinase: E3227_09915.

Reaction sequence 2 (genes listed for only part of it):
1) 5-(2-Hydroxyethyl)-4-methylthiazole => 4-Methyl-5-(2-phosphooxyethyl)thiazole. Reaction R04448. No gene is listed for this step.
2) New starting compound: 4-Amino-5-hydroxymethyl-2-methylpyrimidine => 4-Amino-2-methyl-5-(phosphooxymethyl)pyrimidine. ATP + 4-Amino-5-hydroxymethyl-2-methylpyrimidine <=> ADP + 4-Amino-2-methyl-5-(phosphooxymethyl)pyrimidine (R03471, EC 2.7.1.49). Catalysed by hydroxymethylpyrimidine/phosphomethylpyrimidine kinase: E3227_02375.
3) 4-Amino-2-methyl-5-(phosphooxymethyl)pyrimidine => 4-Amino-5-hydroxymethyl-2-methylpyrimidine diphosphate. Reaction R04509 (E3227_02375), as in step 7 of reaction sequence 1.
4) 4-Amino-5-hydroxymethyl-2-methylpyrimidine diphosphate + 4-Methyl-5-(2-phosphooxyethyl)thiazole => Thiamin monophosphate. 4-Amino-5-hydroxymethyl-2-methylpyrimidine diphosphate + 4-Methyl-5-(2-phosphooxyethyl)thiazole <=> Diphosphate + Thiamin monophosphate (R03223, EC 2.5.1.3). Catalysed by thiamine-phosphate pyrophosphorylase: E3227_01255.

Further reactions:
- Thiamin monophosphate => Thiamine. Thiamin monophosphate + H2O <=> Thiamine + Orthophosphate (R02135, EC 3.1.3.100). Catalysed by ribosome biogenesis GTPase / thiamine phosphate phosphatase: rsgA (E3227_01455).
- Thiamin diphosphate => Thiamin monophosphate. Thiamin diphosphate + H2O <=> Thiamin monophosphate + Orthophosphate (R00615, EC 3.6.1.-). Catalysed by ribosome biogenesis GTPase / thiamine phosphate phosphatase: rsgA.
- Thiamin diphosphate => Thiamin triphosphate. Thiamin diphosphate + ADP <=> Thiamin triphosphate + AMP (R11319, EC 2.7.4.3). Catalysed by adenylate kinase: E3227_02265.
- D-Glyceraldehyde 3-phosphate + Pyruvate => 1-Deoxy-D-xylulose 5-phosphate. Pyruvate + D-Glyceraldehyde 3-phosphate <=> 1-Deoxy-D-xylulose 5-phosphate + CO2 (R05636, EC 2.2.1.7). Catalysed by 1-deoxy-D-xylulose-5-phosphate synthase: dxs (E3227_08605).
- [Enzyme]-cysteine + L-Cysteine => [Enzyme]-S-sulfanylcysteine. [Enzyme]-cysteine + L-Cysteine <=> [Enzyme]-S-sulfanylcysteine + L-Alanine (R07460, EC 2.8.1.7). Catalysed by cysteine desulfurase: E3227_10370.

Name of this pathway: Thiamine metabolism - Corynebacterium sanguinis
KEGG pathway csan00730
Class: Metabolism > Metabolism of cofactors and vitamins
